# Glycine, serine and threonine metabolism - Sporanaerobacter sp. UW_FK_SPOR1_1
KEGG pathway spok00260
Organism: Sporanaerobacter sp. UW_FK_SPOR1_1 (Prokaryotes > Bacteria > other Bacillota > Sporanaerobacter)
The steps and any description are KEGG's general ones. This genome's genes are matched to them by orthology.
Only part of this genome's gene assignments is listed here.
Class: Metabolism > Amino acid metabolism

Reactions:
  L-Aspartate => 4-Phospho-L-aspartate. ATP + L-Aspartate <=> ADP + 4-Phospho-L-aspartate (R00480, EC 2.7.2.4). Catalysed by aspartate kinase: dapG (ACFWUA_10545).
  Glycine + Lipoylprotein <=> [Protein]-S8-aminomethyldihydrolipoyllysine + CO2 (R03425, EC 1.4.4.2). Catalysed by glycine cleavage system P protein (glycine dehydrogenase) subunit 1: gcvPA (ACFWUA_07180).
  [Protein]-S8-aminomethyldihydrolipoyllysine + Tetrahydrofolate <=> Dihydrolipoylprotein + 5,10-Methylenetetrahydrofolate + Ammonia (R04125, EC 2.1.2.10). Catalysed by glycine cleavage system T protein (aminomethyltransferase): gcvT (ACFWUA_07170).
  2-Phospho-D-glycerate <=> 3-Phospho-D-glycerate (R01518, EC 5.4.2.12). Catalysed by 2,3-bisphosphoglycerate-independent phosphoglycerate mutase: gpmI (ACFWUA_08130).
  Links Trimethylamine and Betaine. Acetyl phosphate + Trimethylamine + Thioredoxin disulfide + H2O <=> Betaine + Orthophosphate + Thioredoxin (R07228, EC 1.21.4.4). Catalysed by glycine/sarcosine/betaine reductase complex component A: ACFWUA_08065; glycine/sarcosine/betaine reductase complex component C subunit alpha: grdD (ACFWUA_08080); glycine/sarcosine/betaine reductase complex component C subunit beta: grdC (ACFWUA_08075).

Other genes on the map:
  gcvH (ACFWUA_07175): glycine cleavage system H protein [K02437]
